Organism: Lotus japonicus
Source: MapMan bin assignment (PLAZA 5.0)

Genes assigned to this bin (2):
- Lj1g0022658
- Lj4g0019451

MapMan bin: Vesicle trafficking > Golgi-ER retrograde trafficking > protein cargo receptor activities > K/HDEL-signature cargo receptor (ERD2)
Identifier: 22.2.2.4
Parent bin: Vesicle trafficking > Golgi-ER retrograde trafficking > protein cargo receptor activities
